Pathway: Protein export - Stygiolobus azoricus
KEGG pathway sazo03060
Organism: Stygiolobus azoricus (Prokaryotes > Archaea > Thermoproteota > Stygiolobus)
Genes are placed on KEGG's reference pathway by orthology. The organism may not use every step.
Class: Genetic Information Processing > Folding, sorting and degradation

[Genes]
- secY (D1868_02340): preprotein translocase subunit SecY [K03076]
- D1868_04275: signal recognition particle protein [K03106; EC 3.6.5.4]
- ffs (D1868_09670): signal recognition particle sRNA [K01983]
- D1868_01550: hypothetical protein [K03105]
- D1868_01150: hypothetical protein [K03116]
- tatA (D1868_01155): twin-arginine translocase TatA/TatE family subunit [K03116]
- D1868_01145: twin-arginine translocase subunit TatC [K03118]
- D1868_04780: signal peptidase I [K13280; EC 3.4.21.89]
